RNA processing > RNA surveillance > mRNA deadenylation-dependent decay > mRNA helicase (DHH1/DDX6)
Trifolium pratense, MapMan bin assignment (PLAZA 5.0)

Identifier: 16.4.2.6
Parent bin: RNA processing > RNA surveillance > mRNA deadenylation-dependent decay

Genes assigned to this bin (2):
- TPR.G37808
- TPR.G4445
